Valine, leucine and isoleucine biosynthesis - Kaistella daneshvariae
KEGG pathway kda00290
Organism: Kaistella daneshvariae (Prokaryotes > Bacteria > Bacteroidota > Kaistella)
Genes are placed on KEGG's reference pathway by orthology. The organism may not use every step.
Only part of this genome's gene assignments is listed here.
Class: Metabolism > Amino acid metabolism

## Reactions
* 3-Methyl-2-oxobutanoic acid => L-Valine. L-Valine + 2-Oxoglutarate <=> 3-Methyl-2-oxobutanoic acid + L-Glutamate (R01214, EC 2.6.1.42). Catalysed by branched-chain amino acid aminotransferase: EIB71_10130.
* (S)-3-Methyl-2-oxopentanoic acid => L-Isoleucine. L-Isoleucine + 2-Oxoglutarate <=> (S)-3-Methyl-2-oxopentanoic acid + L-Glutamate (R02199, EC 2.6.1.42). Catalysed by branched-chain amino acid aminotransferase: EIB71_10130.
* L-Leucine <=> 4-Methyl-2-oxopentanoate. L-Leucine + 2-Oxoglutarate <=> 4-Methyl-2-oxopentanoate + L-Glutamate (R01090, EC 2.6.1.42). Catalysed by branched-chain amino acid aminotransferase: EIB71_10130.
